Pathway: Exopolysaccharide biosynthesis - Zobellella sp. DQSA1
KEGG pathway zob00543
Organism: Zobellella sp. DQSA1 (Prokaryotes > Bacteria > other Gammaproteobacteria > Zobellella)
Derived from the reference map by orthology, which does not show that the pathway is active here.
Only part of this genome's gene assignments is listed here.
Class: Metabolism > Glycan biosynthesis and metabolism

[Genes]
* cysE (ACEVBK_18365): serine O-acetyltransferase [K00640; EC 2.3.1.30]
